One subsystem of Lelliottia_amnigena_S34_bc34_testmultiplegenomes (TheMEMOLab/SalmonMicrobialGenomeAtlas_SMGA), a genome-scale metabolic model of Lelliottia amnigena: 5 reactions and 4 genes.

1. a-galactosidase (stachyose)
   H2O + Stachyose <=> D-Galactose + Raffinose  (cytosol)
   Genes: Lelliottia_amnigena_S34_bc34__testmultiplegenomes.RAST.CDS.4726

2. Raffinose galactohydrolase, EC 3.2.1, 3.2.1.22
   H2O + Raffinose => D-Galactose + Sucrose  (cytosol)
   Genes: Lelliottia_amnigena_S34_bc34__testmultiplegenomes.RAST.CDS.4726

3. sucrose hydrolyzing enzyme, EC 2.4.1.10, 2.4.1.4, 2.4.1.9
   H2O + Sucrose => D-Fructose + D-glucose  (cytosol)
   Genes: Lelliottia_amnigena_S34_bc34__testmultiplegenomes.RAST.CDS.1605

4. raffinose hydrolyzing enzyme, EC 3.2.1.26
   H2O + Raffinose => D-Fructose + Melibiose  (cytosol)
   Genes: Lelliottia_amnigena_S34_bc34__testmultiplegenomes.RAST.CDS.1675 or Lelliottia_amnigena_S34_bc34__testmultiplegenomes.RAST.CDS.1676

5. a-galactosidase (melibiose), EC 3.2.1.22
   H2O + Melibiose => D-Galactose + D-glucose  (cytosol)
   Genes: Lelliottia_amnigena_S34_bc34__testmultiplegenomes.RAST.CDS.4726

Genes: Lelliottia_amnigena_S34_bc34__testmultiplegenomes.RAST.CDS.4726, Lelliottia_amnigena_S34_bc34__testmultiplegenomes.RAST.CDS.1675, Lelliottia_amnigena_S34_bc34__testmultiplegenomes.RAST.CDS.1676, Lelliottia_amnigena_S34_bc34__testmultiplegenomes.RAST.CDS.1605

Subsystem: Plant polysaccharide degradation